XMP biosynthesis via de novo pathway in Spiroplasma apis B31

Class: Purine metabolism. Proteins placed by automatic annotation (unreviewed entries).

Sub-pathway: XMP from IMP
Step 1 of 1: IMP dehydrogenase (EC 1.1.1.205). Genes: guaB (SAPIS_v1c01520, V5RHT0)
  IMP + NAD(+) + H2O = XMP + NADH + H(+) [RHEA:11708]
